Organism: Arthrobacter cheniae. Proteins placed by automatic annotation (unreviewed entries).

Sub-pathway: L-tryptophan from chorismate
Step 1 of 5: anthranilate synthase (EC 4.1.3.27). Genes: trpE (D6T63_10755, A0A3A5M0M6)
  chorismate + L-glutamine = anthranilate + pyruvate + L-glutamate + H(+) [RHEA:21732]
Step 2 of 5: anthranilate phosphoribosyltransferase (EC 2.4.2.18). Genes: trpD (D6T63_03515, A0A3A5M414)
  N-(5-phospho-beta-D-ribosyl)anthranilate + diphosphate = 5-phospho-alpha-D-ribose 1-diphosphate + anthranilate [RHEA:11768]
Step 4 of 5: indole-3-glycerol-phosphate synthase (EC 4.1.1.48). Genes: trpC (D6T63_10740, A0A3A5MD01)
  1-(2-carboxyphenylamino)-1-deoxy-D-ribulose 5-phosphate + H(+) = (1S,2R)-1-C-(indol-3-yl)glycerol 3-phosphate + CO2 + H2O [RHEA:23476]
Step 5 of 5: tryptophan synthase (EC 4.2.1.20). Genes: trpB (D6T63_10735, A0A3A5M185), trpA (D6T63_10730, A0A3A5MAJ7)
  (1S,2R)-1-C-(indol-3-yl)glycerol 3-phosphate + L-serine = D-glyceraldehyde 3-phosphate + L-tryptophan + H2O [RHEA:10532]

Pathway: L-tryptophan biosynthesis (amino-acid biosynthesis) in Arthrobacter cheniae.
